Organism: Lacibacter sediminis. Proteins placed by automatic annotation (unreviewed entries).

Sub-pathway: CMP-3-deoxy-D-manno-octulosonate from 3-deoxy-D-manno-octulosonate and CTP
Step 1 of 1: 3-deoxy-manno-octulosonate cytidylyltransferase (EC 2.7.7.38). Genes: kdsB (H4075_00065, A0A7G5XGM3)
  3-deoxy-alpha-D-manno-oct-2-ulosonate + CTP = CMP-3-deoxy-beta-D-manno-octulosonate + diphosphate [RHEA:23448]

Pathway: CMP-3-deoxy-D-manno-octulosonate biosynthesis (nucleotide-sugar biosynthesis) in Lacibacter sediminis.
